Organism: Streptomyces malaysiense. Proteins placed by automatic annotation (unreviewed entries).

Sub-pathway: NH(3) and pyruvate from L-alanine
Step 1 of 1: alanine dehydrogenase (EC 1.4.1.1). Genes: VT52_022515 (A0A1J4PZ66)
  L-alanine + NAD(+) + H2O = pyruvate + NH4(+) + NADH + H(+) [RHEA:18405]

Pathway: L-alanine degradation via dehydrogenase pathway (amino-acid degradation) in Streptomyces malaysiense.
